Organism: Rattus norvegicus (translated from human by orthology)
Evidence: text mining, prediction, high-throughput screens or automatic expansion of pathway diagrams; not curated as such by hand

Text-mined or predicted regulation:
- Transcription factors without a cited paper, each regulates transcription of [this gene product]: A0A8I5ZMQ8, E2f4, Egr1, Esr1, Ets1, Fos, Foxa1, Foxp1, Gata2, Mitf, Tfap2c [PAZAR, DoRothEA confidence D]

Target: Phlda3
Identifier: Q5PQT7
Protein name: Pleckstrin homology-like domain family A member 3